MapMan bin: Protein modification > acetylation > NatA/NatE N-terminal acetylase complexes > NatA catalytic component NAA10
Species: Arabidopsis thaliana
Database: MapMan bin assignment (MapMan store resource 532)
Identifier: 18.2.1.1
Parent bin: Protein modification > acetylation > NatA/NatE N-terminal acetylase complexes

Genes assigned to this bin (1):
- AT5G13780 (Acyl-CoA N-acyltransferases (NAT) superfamily protein)
